S-adenosyl-L-methionine biosynthesis in Streptomyces collinus Tu 365

Class: Amino-acid biosynthesis. Proteins placed by automatic annotation (unreviewed entries).

Sub-pathway: S-adenosyl-L-methionine from L-methionine
Step 1 of 1: methionine adenosyltransferase (EC 2.5.1.6). Genes: metK (B446_07625, S5UZH6)
  L-methionine + ATP + H2O = S-adenosyl-L-methionine + phosphate + diphosphate [RHEA:21080]
